Transport, extracellular in Photobacterium ganghwense DSM 22954
Subsystem of EMBL GEMs Photobacterium ganghwense DSM 22954, a genome-scale metabolic model of Photobacterium ganghwense DSM 22954. It holds 48 reactions and 42 genes.
The model file names no subsystems; reactions are grouped by the subsystem or pathway that their identifiers have in BiGG, VMH, KEGG or MetaCyc, so a group may be only a fragment of its pathway.

reaction | equation | compartment | EC | gene rule | PMID
ACACt2: Acetoacetate transport via proton symport | Acetoacetate [extracellular space] + H+ [extracellular space] <-> Acetoacetate [cytosol] + H+ [cytosol] | several | - | WP_047887756.1 | -
ACALDt: Acetaldehyde reversible transport | Acetaldehyde [extracellular space] <-> Acetaldehyde [cytosol] | several | - | none (spontaneous) | -
ADEt2: Adenine transport in via proton symport | Adenine [extracellular space] + H+ [extracellular space] -> Adenine [cytosol] + H+ [cytosol] | several | - | WP_047887241.1 | -
ALAt2r: L alanine reversible transport via proton symport | L-Alanine [extracellular space] + H+ [extracellular space] <-> L-Alanine [cytosol] + H+ [cytosol] | several | - | WP_047883565.1 or WP_047885371.1 or WP_047886616.1 | -
ALAt4: Alanine-Sodium symporter | L-Alanine [extracellular space] + Sodium [extracellular space] -> L-Alanine [cytosol] + Sodium [cytosol] | several | - | WP_047885351.1 | -
ASPt2_3: L-asparate transport via proton symport (3 H) | L-Aspartate [extracellular space] + 3 H+ [extracellular space] -> L-Aspartate [cytosol] + 3 H+ [cytosol] | several | - | WP_047883380.1 | -
BUTt2r: Butyrate transport via proton symport, reversible | Butyrate (n-C4:0) [extracellular space] + H+ [extracellular space] <-> Butyrate (n-C4:0) [cytosol] + H+ [cytosol] | several | - | WP_047887756.1 | -
BZt: Benzoate transport (diffusion) | Benzoate [extracellular space] <-> Benzoate [cytosol] | several | - | none (spontaneous) | -
CHLt2: Choline transport via proton symport | Choline [extracellular space] + H+ [extracellular space] <-> Choline [cytosol] + H+ [cytosol] | several | - | WP_047885114.1 | -
CITt4_1: Citrate transport via sodium symport | Citrate [extracellular space] + Sodium [extracellular space] -> Citrate [cytosol] + Sodium [cytosol] | several | - | WP_047885363.1 | -
CO2t: CO2 transporter via diffusion | CO2 [extracellular space] <-> CO2 [cytosol] | several | - | none (spontaneous) | -
DADNt2: Deoxyadenosine transport in via proton symport | Deoxyadenosine [extracellular space] + H+ [extracellular space] -> Deoxyadenosine [cytosol] + H+ [cytosol] | several | - | WP_047886517.1 | -
DCYTt2: Deoxycytidine transport in via proton symport | Deoxycytidine [extracellular space] + H+ [extracellular space] -> Deoxycytidine [cytosol] + H+ [cytosol] | several | - | WP_047886517.1 | -
D_LACt2: D lactate transport via proton symport | H+ [extracellular space] + D-Lactate [extracellular space] <-> H+ [cytosol] + D-Lactate [cytosol] | several | - | WP_047883544.1 or WP_047884138.1 | -
DURIt2: Deoxyuridine transport in via proton symport | Deoxyuridine [extracellular space] + H+ [extracellular space] -> Deoxyuridine [cytosol] + H+ [cytosol] | several | - | WP_047886517.1 | -
ETHAt: Ethanolamine transport via diffusion  extracellular | Ethanolamine [extracellular space] <-> Ethanolamine [cytosol] | several | - | - | -
FORt: Formate transport via diffusion | Formate [extracellular space] <-> Formate [cytosol] | several | - | WP_047887433.1 | -
FUMt2_3: Fumarate transport via proton symport (3 H) | Fumarate [extracellular space] + 3 H+ [extracellular space] -> Fumarate [cytosol] + 3 H+ [cytosol] | several | - | WP_047883380.1 or WP_047884632.1 | -
GLYALDt: Glyceraldehyde facilitated diffusion | D-Glyceraldehyde [extracellular space] <-> D-Glyceraldehyde [cytosol] | several | - | WP_047887186.1 | -
GLYCLTt2r: Glycolate transport via proton symport, reversible | Glycolate [extracellular space] + H+ [extracellular space] <-> Glycolate [cytosol] + H+ [cytosol] | several | - | WP_047884138.1 | -
GLYCt: Glycerol transport via channel | Glycerol [cytosol] <-> Glycerol [extracellular space] | several | - | WP_047887186.1 | -
GLYt2r: Glycine reversible transport via proton symport | Glycine [extracellular space] + H+ [extracellular space] <-> Glycine [cytosol] + H+ [cytosol] | several | - | WP_047886616.1 | -
GUAt2r: Guanine reversible transport via proton symport | Guanine [extracellular space] + H+ [extracellular space] -> Guanine [cytosol] + H+ [cytosol] | several | - | WP_047887241.1 | -
H2Ot: H2O transport via diffusion | H2O [extracellular space] <-> H2O [cytosol] | several | - | WP_047883500.1 (can also be spontaneous) | -
H2St | Hydrogen sulfide [extracellular space] <-> Hydrogen sulfide [cytosol] | several | - | none (spontaneous) | -
INDOLEt2r: Indole transport via proton symport, reversible | H+ [extracellular space] + Indole [extracellular space] <-> H+ [cytosol] + Indole [cytosol] | several | - | WP_047886208.1 | -
Kt2r: Potassium reversible transport  via proton symport | H+ [extracellular space] + Potassium [extracellular space] -> H+ [cytosol] + Potassium [cytosol] | several | - | WP_047887528.1 or WP_047887783.1 | -
LCTSt: Lactose transport via proton symport | H+ [extracellular space] + Lactose [extracellular space] <-> H+ [cytosol] + Lactose [cytosol] | several | - | - | -
L_LACt2r: L lactate reversible transport via proton symport | H+ [extracellular space] + L-Lactate [extracellular space] <-> H+ [cytosol] + L-Lactate [cytosol] | several | - | WP_047884138.1 | -
MALt2_3: Malate transport via proton symport (3 H) | 3 H+ [extracellular space] + L-Malate [extracellular space] -> 3 H+ [cytosol] + L-Malate [cytosol] | several | - | WP_047883380.1 | -
MALTPTabc: Maltopentaose transport via ABC system | ATP [cytosol] + H2O [cytosol] + Maltopentaose [extracellular space] -> ADP [cytosol] + H+ [cytosol] + Maltopentaose [cytosol] + Phosphate [cytosol] | several | - | WP_047884595.1 and WP_047884596.1 and WP_047884597.1 and WP_047884851.1 and WP_084712513.1 | -
MALTTTRabc: Maltotetraose transport via ABC system | ATP [cytosol] + H2O [cytosol] + Maltotetraose [extracellular space] -> ADP [cytosol] + H+ [cytosol] + Maltotetraose [cytosol] + Phosphate [cytosol] | several | 3.6.3 | WP_047884595.1 and WP_047884596.1 and WP_047884597.1 and WP_047884851.1 and WP_084712513.1 | -
NAt3_1: Sodium proton antiporter  HNA is 11 | Sodium [cytosol] + H+ [extracellular space] -> H+ [cytosol] + Sodium [extracellular space] | several | - | WP_047884206.1 or WP_047884599.1 or WP_047884667.1 or WP_047887646.1 | -
NAt3_15: Sodium proton antiporter (H:NA is 1.5) | 2 Sodium [cytosol] + 3 H+ [extracellular space] -> 3 H+ [cytosol] + 2 Sodium [extracellular space] | several | - | WP_047884003.1 or WP_047884034.1 | -
NH4t: Ammonia reversible transport | Ammonium [extracellular space] <-> Ammonium [cytosol] | several | - | WP_047886929.1 (can also be spontaneous) | -
NMNP: NMN permease | NMN [extracellular space] -> NMN [cytosol] | several | - | WP_047883553.1 | -
O2t: O2 transport  diffusion | O2 [extracellular space] <-> O2 [cytosol] | several | - | none (spontaneous) | -
PIt2r: Phosphate reversible transport via symport | H+ [extracellular space] + Phosphate [extracellular space] <-> H+ [cytosol] + Phosphate [cytosol] | several | - | WP_047883419.1 or WP_047883721.1 or WP_047885533.1 | -
PNTOt4: Pantothenate sodium symporter | Sodium [extracellular space] + (R)-Pantothenate [extracellular space] <-> Sodium [cytosol] + (R)-Pantothenate [cytosol] | several | - | WP_047885272.1 | -
PROt2r: L proline reversible transport via proton symport | H+ [extracellular space] + L-Proline [extracellular space] <-> H+ [cytosol] + L-Proline [cytosol] | several | - | WP_047884969.1 or WP_047886289.1 | -
PROt4: Na+/Proline-L symporter | Sodium [extracellular space] + L-Proline [extracellular space] -> Sodium [cytosol] + L-Proline [cytosol] | several | - | WP_047884701.1 or WP_047884969.1 | -
SERt4: L-serine via sodium symport | Sodium [extracellular space] + L-Serine [extracellular space] -> Sodium [cytosol] + L-Serine [cytosol] | several | - | WP_047884453.1 | -
SUCCt2_3: Succintate transport via proton symport (3 H) | 3 H+ [extracellular space] + Succinate [extracellular space] -> 3 H+ [cytosol] + Succinate [cytosol] | several | - | WP_047883380.1 | -
SUCCt2r: Succinate transport via proton symport | H+ [extracellular space] + Succinate [extracellular space] <-> H+ [cytosol] + Succinate [cytosol] | several | - | WP_047886467.1 | -
THRt4: L-threonine  via sodium symport | Sodium [extracellular space] + L-Threonine [extracellular space] -> Sodium [cytosol] + L-Threonine [cytosol] | several | - | WP_047884453.1 | -
URAt: Uracil transport via facilated diffusion | Uracil [extracellular space] <-> Uracil [cytosol] | several | - | WP_047886801.1 | -
UREAt: Urea transport via facilitate diffusion | Urea [extracellular space] <-> Urea [cytosol] | several | - | WP_047887186.1 | -
URIt2: Uridine transport in via proton symport | H+ [extracellular space] + Uridine [extracellular space] -> H+ [cytosol] + Uridine [cytosol] | several | - | WP_047886517.1 | -

Genes: WP_047887756.1, WP_047887241.1, WP_047883565.1, WP_047885371.1, WP_047886616.1, WP_047885351.1, WP_047883380.1, WP_047885114.1, WP_047885363.1, WP_047886517.1, WP_047883544.1, WP_047884138.1, WP_047887433.1, WP_047884632.1, WP_047887186.1, WP_047883500.1, WP_047886208.1, WP_047887528.1, WP_047887783.1, WP_047884595.1, WP_047884596.1, WP_047884597.1, WP_047884851.1, WP_084712513.1, WP_047884206.1, WP_047884599.1, WP_047884667.1, WP_047887646.1, WP_047884003.1, WP_047884034.1, WP_047886929.1, WP_047883553.1, WP_047883419.1, WP_047883721.1, WP_047885533.1, WP_047885272.1, WP_047884969.1, WP_047886289.1, WP_047884701.1, WP_047884453.1, WP_047886467.1, WP_047886801.1